# Sulfoquinovose metabolism - Pseudomonas lurida
KEGG pathway pfx00566
Organism: Pseudomonas lurida (Prokaryotes > Bacteria > other Gammaproteobacteria > Pseudomonas)
Genes are placed on KEGG's reference pathway by orthology. The organism may not use every step.

Sulfoquinovose degradation, sulfoglycolytic Embden-Meyerhof pathway, beta-sulfoquinovose => (S)-DHPS (module M01049, partly present):
1) 6-Sulfo-beta-D-quinovose <=> 6-Deoxy-6-sulfo-D-fructose (R10765, EC 5.3.1.31). Catalysed by sulfoquinovose isomerase: A7318_21130.
2) 6-Deoxy-6-sulfo-D-fructose => 6-Deoxy-6-sulfo-D-fructose 1-phosphate. ATP + 6-Deoxy-6-sulfo-D-fructose <=> ADP + 6-Deoxy-6-sulfo-D-fructose 1-phosphate (R10970, EC 2.7.1.184). Catalysed by sulfofructose kinase: A7318_14905.
3) 6-Deoxy-6-sulfo-D-fructose 1-phosphate => (2S)-3-Sulfolactaldehyde. Reaction R10760. No gene is listed for this step.
4) (2S)-3-Sulfolactaldehyde => (2S)-2,3-Dihydroxypropane-1-sulfonate. Reaction R10719. No gene is listed for this step.
